Betaine biosynthesis via choline pathway in Burkholderia puraquae

Class: Amine and polyamine biosynthesis. Proteins placed by automatic annotation (unreviewed entries).

Sub-pathway: betaine from betaine aldehyde
Step 1 of 1: betaine-aldehyde dehydrogenase (EC 1.2.1.8); choline dehydrogenase (EC 1.1.99.1). Genes: betA (B7G54_09145, A0A1X1PLB3)
  betaine aldehyde + NAD(+) + H2O = glycine betaine + NADH + 2 H(+) [RHEA:15305]
  choline + A = betaine aldehyde + AH2 [RHEA:17433]
Step 1 of 1: betaine-aldehyde dehydrogenase (EC 1.2.1.8). Genes: betB (B7G54_09140, A0A1X1PLF8)
  betaine aldehyde + NAD(+) + H2O = glycine betaine + NADH + 2 H(+) [RHEA:15305]
  betaine aldehyde + NADP(+) + H2O = glycine betaine + NADPH + 2 H(+) [RHEA:30067]

Not placed at a step:
Other members. Genes: betI (B7G54_09135, A0A1X1PLH1)
